Organism: Arabidopsis thaliana Ler
Source: LerCyc enzyme list, placed on PMN pathways by enzyme name (computationally predicted pathway/genome database)

Reactions in order:
1. an acyl-[acyl-carrier protein] + H2O => a fatty acid + a soluble [acyl-carrier protein] + H+ (EC 3.1.2.14)
   enzyme: acyl-[acp] thioesterase, encoded by GENE-AXX17_AT3G27110, GENE-AXX17_AT1G62320, GENE-AXX17_AT1G62300, GENE-AXX17_AT1G36030, GENE-AXX17_AT1G60300, GENE-AXX17_AT1G35990, GENE-AXX17_AT1G08340

Genes (7): GENE-AXX17_AT3G27110, GENE-AXX17_AT1G62320, GENE-AXX17_AT1G62300, GENE-AXX17_AT1G36030, GENE-AXX17_AT1G60300, GENE-AXX17_AT1G35990, GENE-AXX17_AT1G08340

The pathway described above is: acyl-[acyl-carrier protein] thioesterase pathway

Identifier: PWY-5142
Synonyms: acyl-ACP thioesterase pathway; acyl-[acp] thioesterase pathway
Pathway class: Fatty Acid and Lipid Biosynthesis
Linked pathways: a fatty acid -> long-chain fatty acid activation
Evidence in the reference record: computational

Summary (from the reference record of this pathway):
Acyl-ACP thioesterase releases free fatty acids from Acyl-ACPs, synthesized from de novo fatty acid biosynthesis (see fatty acid elongation -- saturated). The reaction terminates fatty acid biosynthesis. In plants, fatty acid biosynthesis occurs in the plastid and thus requires plastid-localized acyl-ACP thioesterases. The main products of acyl-ACP thioesterase are oleate (C18:0) and to a lesser extent palmitate (C16:0) in the vegetative tissues of all plants. The released free fatty acids are re-esterified to coenzyme A in the plastid envelope and exported out of plastid. There are two isoforms of acyl-ACP thioesterase, FatA and FatB. Substrate specificity of these isoforms determines the chain length and level of saturated fatty acids in plants. The highest activity of FatA is with C18:1-ACP. FatA has very low activities towards other acyl-ACPs when compared with C18:1-ACP. FatB has highest activity with C16:0-ACP. It also has significant high activity with C18:1-ACP, followed by C18:0-ACP and C16:1-ACP. Kinetics studies of FatA and FatB indicate that their substrate specificities with different acyl-ACPs came from the Kcat values, rather than from Km. Km values of the two isoforms with different substrates are similar, in the micromolar order. Domain swapping of FatA and FatB indicates the N-terminus of the isoforms determines their substrate specificities[PMID 12061798]. For those plants which predominantly accumulate medium-chain length saturated fatty acids in seeds, they evolved with specialized FatB and/or FatA thioesterases[PMID 11337402]. For example, laurate (12:0) is the predominant seed oil in coconut. Correspondingly, the medium-chain specific acyl-ACP thioesterase activity was detected in coconut seeds.
